Pyrimidine catabolism in Paracoccus yeei ATCC BAA 599
Subsystem of AGORA2 Paracoccus yeei ATCC BAA 599, a genome-scale metabolic model of Paracoccus yeei ATCC BAA 599, version 2.01. It holds 19 reactions and 15 genes.
Reactions are grouped by the subsystem they have in other AGORA2 strains.

reaction | equation | compartment | EC | gene rule | PMID
CSND: Cytosine Deaminase | cytosine + H2O + H+ => Ammonium + uracil | cytoplasm | 3.5.4.1 | g.242186.CDS.3370 | -
DCTPAH: dCTP aminohydrolase (dUMP-forming) | dCTP + 2 H2O => dUMP + Ammonium + Diphosphate | cytoplasm | - | g.242186.CDS.850 | -
NTD1: 5-Nucleotidase (dUMP) | dUMP + H2O => Deoxyuridine + phosphate | cytoplasm | 3.1.3.5, 3.1.3.89 | g.242186.CDS.440 or g.242186.CDS.2317 | -
DHPM1: Dihydropyrimidinase (5, 6-Dihydrouracil) | 5,6-dihydrouracil + H2O => N-carbamoyl-beta-alaninate + H+ | cytoplasm | 3.5.2.2 | g.242186.CDS.450 | -
UPPN: B-Ureidopropionase | N-carbamoyl-beta-alaninate + H2O + 2 H+ => beta-alanine + CO2 + Ammonium | cytoplasm | 3.5.1.6 | g.242186.CDS.4081 or g.242186.CDS.2056 or g.242186.CDS.302 | -
DHPM2: Dihydropyrimidinase (Dihydrothymine) | 5,6-dihydrothymine + H2O => 3-Ureidoisobutyrate + H+ | cytoplasm | 3.5.2.2 | g.242186.CDS.450 | -
BUP2: Beta-Ureidopropionase (D-3-Amino-Isobutanoate Forming) | 3-Ureidoisobutyrate + H2O + 2 H+ => D-3-Amino-isobutanoate + CO2 + Ammonium | cytoplasm | - | g.242186.CDS.302 or g.242186.CDS.2056 or g.242186.CDS.4081 | -
DURAD2: Dihydrothymin Dehydrogenase (NADP) | 5,6-dihydrothymine + NADP+ <=> H+ + NADPH + Thymine | cytoplasm | 1.3.1.2 | g.242186.CDS.163 | -
TMDPP: Thymidine Phosphorylase | phosphate + Thymidine <=> 2-Deoxy-D-ribose 1-phosphate + Thymine | cytoplasm | 2.4.2.2, 2.4.2.4 | g.242186.CDS.205 | -
DURADi: dihydrouracil dehydrogenase (NADP) irreversible | 5,6-dihydrouracil + NADP+ => H+ + NADPH + uracil | cytoplasm | - | g.242186.CDS.163 | -
DUTPDP: DUTP Diphosphatase | dUTP + H2O => dUMP + H+ + Diphosphate | cytoplasm | 3.6.1.-, 3.6.1.23, 3.6.1.9 | g.242186.CDS.884 or g.242186.CDS.3301 | -
MCSNAH1r: 5-Methylcytosine aminohydrolase | 5-Methylcytosine + H2O + H+ => Ammonium + Thymine | cytoplasm | 3.5.4.1 | g.242186.CDS.3370 | -
NTD3: 5-Nucleotidase (dCMP) | dCMP + H2O => Deoxycytidine + phosphate | cytoplasm | 3.1.3.5, 3.1.3.89 | g.242186.CDS.440 | -
DCYTD: Deoxycytidine Deaminase | Deoxycytidine + H2O + H+ => Deoxyuridine + Ammonium | cytoplasm | 3.5.4.5 | g.242186.CDS.850 or g.242186.CDS.3581 or g.242186.CDS.2525 | -
NTD4: 5-Nucleotidase (CMP) | CMP + H2O => Cytidine + phosphate | cytoplasm | 3.1.3.5, 3.1.3.91 | g.242186.CDS.440 | -
CYTD: Cytidine Deaminase | Cytidine + H2O + H+ => Ammonium + Uridine | cytoplasm | 3.5.4.5 | g.242186.CDS.850 or g.242186.CDS.3581 or g.242186.CDS.2525 | -
NTD5: 5-Nucleotidase (dTMP) | dTMP + H2O => phosphate + Thymidine | cytoplasm | 3.1.3.35, 3.1.3.5, 3.1.3.89 | g.242186.CDS.440 | -
UP4GH: P1,P4-Bis(5-nucleosyl)-tetraphosphate nucleotidohydrolase | H2O + P1,P4-Bis(5-uridyl) tetraphosphate; UppppU <=> 2 H+ + UMP + UTP | cytoplasm | 3.6.1.17 | g.242186.CDS.385 | -
NTD2: 5-Nucleotidase (UMP) | H2O + UMP => phosphate + Uridine | cytoplasm | 3.1.3.5 | g.242186.CDS.440 | -